Organism: Gordonia namibiensis NBRC 108229. Proteins placed by automatic annotation (unreviewed entries).

Sub-pathway: L-glutamate 5-semialdehyde from L-glutamate
Step 1 of 2: glutamate 5-kinase (EC 2.7.2.11). Genes: proB (GONAM_16_00880, K6X866)
  L-glutamate + ATP = L-glutamyl 5-phosphate + ADP [RHEA:14877]
Step 2 of 2: glutamate-5-semialdehyde dehydrogenase (EC 1.2.1.41). Genes: proA (GONAM_09_01230, K6X507)
  L-glutamate 5-semialdehyde + phosphate + NADP(+) = L-glutamyl 5-phosphate + NADPH + H(+) [RHEA:19541]

Sub-pathway: L-proline from L-glutamate 5-semialdehyde
Step 1 of 1: pyrroline-5-carboxylate reductase (EC 1.5.1.2). Genes: proC (GONAM_06_01410, K6WYZ1)
  L-proline + NAD(+) = (S)-1-pyrroline-5-carboxylate + NADH + 2 H(+) [RHEA:14105]
  L-proline + NADP(+) = (S)-1-pyrroline-5-carboxylate + NADPH + 2 H(+) [RHEA:14109]

Not placed at a step:
Other members. Genes: rocD (GONAM_10_02820, K6X1B2)

Pathway: L-proline biosynthesis (amino-acid biosynthesis) in Gordonia namibiensis NBRC 108229.
